Tetrahydrofolate biosynthesis in Desulfatibacillum aliphaticivorans

Class: Cofactor biosynthesis. Proteins placed by automatic annotation (unreviewed entries).

Sub-pathway: 7,8-dihydrofolate from 2-amino-4-hydroxy-6-hydroxymethyl-7,8-dihydropteridine diphosphate and 4-aminobenzoate
Step 1 of 2: dihydropteroate synthase (EC 2.5.1.15). Genes: Dalk_4271 (B8FMB3)
  (7,8-dihydropterin-6-yl)methyl diphosphate + 4-aminobenzoate = 7,8-dihydropteroate + diphosphate [RHEA:19949]
Step 2 of 2: tetrahydrofolate synthase (EC 6.3.2.17); dihydrofolate synthase (EC 6.3.2.12). Genes: Dalk_0204 (B8FMP6)
  (6S)-5,6,7,8-tetrahydrofolyl-(gamma-L-Glu)(n) + L-glutamate + ATP = (6S)-5,6,7,8-tetrahydrofolyl-(gamma-L-Glu)(n+1) + ADP + phosphate + H(+) [RHEA:10580]
  7,8-dihydropteroate + L-glutamate + ATP = 7,8-dihydrofolate + ADP + phosphate + H(+) [RHEA:23584]
  10-formyltetrahydrofolyl-(gamma-L-Glu)(n) + L-glutamate + ATP = 10-formyltetrahydrofolyl-(gamma-L-Glu)(n+1) + ADP + phosphate + H(+) [RHEA:51904]
  (6R)-5,10-methylenetetrahydrofolyl-(gamma-L-Glu)(n) + L-glutamate + ATP = (6R)-5,10-methylenetetrahydrofolyl-(gamma-L-Glu)(n+1) + ADP + phosphate + H(+) [RHEA:51912]

Not placed at a step:
Other members. Genes: Dalk_0415 (B8FH36)
